Organism: Zymoseptoria tritici IPO323. Proteins placed by automatic annotation (unreviewed entries).

Other members. Genes: MYCGRDRAFT_31400 (F9WXV0), MYCGRDRAFT_45721 (F9XI95), MYCGRDRAFT_82889 (F9XP14), MYCGRDRAFT_64667 (F9XQ57)

Pathway: oxidative phosphorylation (energy metabolism) in Zymoseptoria tritici IPO323.
